Exchange/demand reaction in Prevotella disiens FB035 09AN
Subsystem of AGORA2 Prevotella disiens FB035 09AN, a genome-scale metabolic model of Prevotella disiens FB035 09AN, version 2.01. It holds 108 reactions and 111 genes.
Reactions are grouped by the subsystem they have in other AGORA2 strains.

1. Demand for ATP, Cytosolic
   ATP + H2O => ADP + H+ + phosphate  (cytoplasm)
   MetaNetX MNXR892

2. DNA replication
   => DNA replication  (cytoplasm)
   Genes: g.3459.peg.2134 and g.3459.peg.402 and g.3459.peg.2008 and g.3459.peg.2111 and g.3459.peg.1535 and (g.3459.peg.514 or g.3459.peg.731) and g.3459.peg.1850 and g.3459.peg.2017 and g.3459.peg.2419 and g.3459.peg.776 and g.3459.peg.2025 and g.3459.peg.903 and g.3459.peg.556 and (g.3459.peg.481 or g.3459.peg.2371 or g.3459.peg.1459 or g.3459.peg.2090 or g.3459.peg.800 or g.3459.peg.2529 or g.3459.peg.187 or g.3459.peg.1625 or g.3459.peg.733 or g.3459.peg.1380 or g.3459.peg.636) and g.3459.peg.1013 and g.3459.peg.1856

3. Protein biosynthesis
   => Protein biosynthesis  (cytoplasm)
   Genes: g.3459.peg.1335 and g.3459.peg.1806 and g.3459.peg.365 and g.3459.peg.55 and g.3459.peg.1981 and g.3459.peg.1072 and g.3459.peg.1181 and g.3459.peg.1657 and g.3459.peg.1106 and g.3459.peg.1368 and g.3459.peg.1410 and g.3459.peg.1233 and g.3459.peg.1279 and g.3459.peg.1739 and g.3459.peg.1866 and g.3459.peg.1867 and g.3459.peg.1237 and g.3459.peg.1807 and g.3459.peg.1555 and g.3459.peg.1034 and g.3459.peg.2669 and g.3459.peg.1861 and g.3459.peg.1207 and g.3459.peg.1244 and g.3459.peg.1600 and g.3459.peg.864 and g.3459.peg.908 and g.3459.peg.1277 and (g.3459.peg.2039 or g.3459.peg.2629) and g.3459.peg.1926 and g.3459.peg.1949 and g.3459.peg.1536 and g.3459.peg.1523 and g.3459.peg.1908 and g.3459.peg.1879 and g.3459.peg.1642 and g.3459.peg.1258 and g.3459.peg.1070 and g.3459.peg.996 and g.3459.peg.977 and g.3459.peg.1407 and g.3459.peg.2172 and g.3459.peg.1896 and g.3459.peg.2694 and g.3459.peg.637 and g.3459.peg.1369 and g.3459.peg.1660 and g.3459.peg.1259 and g.3459.peg.2536 and g.3459.peg.1421 and g.3459.peg.1060 and g.3459.peg.1406 and g.3459.peg.1470 and g.3459.peg.1894 and g.3459.peg.2379 and g.3459.peg.1161 and g.3459.peg.1842 and g.3459.peg.2381 and g.3459.peg.204 and g.3459.peg.1677 and g.3459.peg.522 and g.3459.peg.1317 and g.3459.peg.2233 and g.3459.peg.203 and g.3459.peg.2582 and g.3459.peg.1483 and g.3459.peg.2416 and g.3459.peg.1602 and g.3459.peg.496 and g.3459.peg.1416 and g.3459.peg.1095

4. RNA transcription
   => RNA transcription  (cytoplasm)
   Genes: g.3459.peg.1357 and g.3459.peg.2745 and g.3459.peg.1496 and g.3459.peg.2150 and g.3459.peg.445 and g.3459.peg.1171 and g.3459.peg.1999 and (g.3459.peg.1109 or g.3459.peg.1942 or g.3459.peg.2663) and g.3459.peg.2633 and g.3459.peg.108

Boundary reactions, cytoplasm, leaves the system: 5-deoxyribose; 5-Methylthio-D-ribose; L-homocysteine; KDO(2)-lipid IV(A) with laurate.

Boundary reactions, cytoplasm, both ways: 4,5-dihydroxy-2,3-pentanedione; Produced biomass.

Boundary reactions, extracellular, both ways: meso-2,6-Diaminoheptanedioate; 2-Demethylmenaquinone 8; 4-Aminobenzoate; Tyr-194 of apo-glycogenin protein (primer for glycogen synthesis); Acetate; Adenosine; Adenosylcobalamin; L-alanine; L-arginine; L-asparagine; Brivudine; (E)-5-(2-Bromovinyl)Uracil; calcium(2+); Cob(I)alamin; Cob(II)alamin; Cadmium; L-cysteinylglycine; Chloride; Carbon dioxide; Co2+; chromate; Cu2+; Cytidine; 2-deoxyadenosine; Deoxycytidine; Dextrin; Gemcitabine; 2,2-Difluorodeoxyuridine; Deoxyguanosine; Deoxyinosine; Deoxyuridine; Fe2+; Fe3+; Formate; D-Fructose; Fumarate; glycolaldehyde; D-glucose; Glycerol; glycogen, structure 2 (glycogenin-1,6-{7[1,4-Glc], 4[1,4-Glc]}); glycogen, structure 4 (glycogenin-1,6-{2[1,4-Glc], [1,4-Glc]}); glycogen, structure 5 (glycogenin-2[1,4-Glc]); Guanosine; Oxidized glutathione; Guanine; proton; Water; Hg2+; L-histidine; Hypoxanthine; L-isoleucine; Inosine; Isobutyrate, 2-Methylpropanoate; Isocaproate; Isovalerate, 3-Methylbutanoate; potassium; D-lactate; L-lactate; L-leucine; L-lysine; Maltose; L-methionine; magnesium; Mn2+; Menaquinone 8; Sodium; Nicotinate; Ammonium; Nitrite; O2; octadecanoate (n-C18:0); Lead; L-phenylalanine; Protoheme; hydrogenphosphate; (R)-Pantothenate; Propionate; Diphosphate; L-proline; Putrescine; Ubiquinone-8; Siroheme; sulfate; Spermidine; Sorivudine; starch, structure 1 (1,6-{7[1,4-Glc], 4[1,4-Glc]}); starch, structure 2 (1,6-{2[1,4-Glc], [1,4-Glc]}); Succinate; Thiamin; L-threonine; Thymidine; L-tryptophan; tetradecanoate (n-C14:0); L-tyrosine; uracil; Uridine; L-valine; Zinc.

Genes: g.3459.peg.2134, g.3459.peg.402, g.3459.peg.2008, g.3459.peg.2111, g.3459.peg.1535, g.3459.peg.514, g.3459.peg.731, g.3459.peg.1850, g.3459.peg.2017, g.3459.peg.2419, g.3459.peg.776, g.3459.peg.2025, g.3459.peg.903, g.3459.peg.556, g.3459.peg.481, g.3459.peg.2371, g.3459.peg.1459, g.3459.peg.2090, g.3459.peg.800, g.3459.peg.2529, g.3459.peg.187, g.3459.peg.1625, g.3459.peg.733, g.3459.peg.1380, g.3459.peg.636, g.3459.peg.1013, g.3459.peg.1856, g.3459.peg.1335, g.3459.peg.1806, g.3459.peg.365, g.3459.peg.55, g.3459.peg.1981, g.3459.peg.1072, g.3459.peg.1181, g.3459.peg.1657, g.3459.peg.1106, g.3459.peg.1368, g.3459.peg.1410, g.3459.peg.1233, g.3459.peg.1279, g.3459.peg.1739, g.3459.peg.1866, g.3459.peg.1867, g.3459.peg.1237, g.3459.peg.1807, g.3459.peg.1555, g.3459.peg.1034, g.3459.peg.2669, g.3459.peg.1861, g.3459.peg.1207, g.3459.peg.1244, g.3459.peg.1600, g.3459.peg.864, g.3459.peg.908, g.3459.peg.1277, g.3459.peg.2039, g.3459.peg.2629, g.3459.peg.1926, g.3459.peg.1949, g.3459.peg.1536, g.3459.peg.1523, g.3459.peg.1908, g.3459.peg.1879, g.3459.peg.1642, g.3459.peg.1258, g.3459.peg.1070, g.3459.peg.996, g.3459.peg.977, g.3459.peg.1407, g.3459.peg.2172, g.3459.peg.1896, g.3459.peg.2694, g.3459.peg.637, g.3459.peg.1369, g.3459.peg.1660, g.3459.peg.1259, g.3459.peg.2536, g.3459.peg.1421, g.3459.peg.1060, g.3459.peg.1406, g.3459.peg.1470, g.3459.peg.1894, g.3459.peg.2379, g.3459.peg.1161, g.3459.peg.1842, g.3459.peg.2381, g.3459.peg.204, g.3459.peg.1677, g.3459.peg.522, g.3459.peg.1317, g.3459.peg.2233, g.3459.peg.203, g.3459.peg.2582, g.3459.peg.1483, g.3459.peg.2416, g.3459.peg.1602, g.3459.peg.496, g.3459.peg.1416, g.3459.peg.1095, g.3459.peg.1357, g.3459.peg.2745, g.3459.peg.1496, g.3459.peg.2150, g.3459.peg.445, g.3459.peg.1171, g.3459.peg.1999, g.3459.peg.1109, g.3459.peg.1942, g.3459.peg.2663, g.3459.peg.2633, g.3459.peg.108